Organism: Anopheles dirus. Proteins placed by automatic annotation (unreviewed entries).

Sub-pathway: protein N(6)-(lipoyl)lysine from octanoyl-[acyl-carrier-protein]
Step 2 of 2: lipoyl synthase (EC 2.8.1.8). Genes: ADIR000390 (A0A182MYD5)
  [[Fe-S] cluster scaffold protein carrying a second [4Fe-4S](2+) cluster] + N(6)-octanoyl-L-lysyl-[protein] + 2 oxidized [2Fe-2S]-[ferredoxin] + 2 S-adenosyl-L-methionine + 4 H(+) = [[Fe-S] cluster scaffold protein] + N(6)-[(R)-dihydrolipoyl]-L-lysyl-[protein] + 4 Fe(3+) + 2 hydrogen sulfide + 2 5'-deoxyadenosine + 2 L-methionine + 2 reduced [2Fe-2S]-[ferredoxin] [RHEA:16585]

Pathway: protein lipoylation via endogenous pathway (protein modification) in Anopheles dirus.
